Organism: Populus trichocarpa
Source: PlantGSEA

Genes (1):
Potri.016G121100

Set: KEGG_PRE-MRNA-SPLICING_FACTOR_CWC22
pre-mRNA-splicing factor CWC22
